Organism: Parasphingorhabdus halotolerans. Proteins placed by automatic annotation (unreviewed entries).

Sub-pathway: 5-phospho-alpha-D-ribose 1-diphosphate from D-ribose 5-phosphate (route I)
Step 1 of 1: ribose-phosphate diphosphokinase (EC 2.7.6.1). Genes: prs (HF685_10890, A0A6H2DPN8)
  D-ribose 5-phosphate + ATP = 5-phospho-alpha-D-ribose 1-diphosphate + AMP + H(+) [RHEA:15609]

Pathway: 5-phospho-alpha-D-ribose 1-diphosphate biosynthesis (metabolic intermediate biosynthesis) in Parasphingorhabdus halotolerans.
